MapMan bin: Protein translocation > chloroplast > inner envelope TIC translocation system > AAA-ATPase motor complex
Species: Anthoceros agrestis
Database: MapMan bin assignment (PLAZA 5.0)
Identifier: 23.1.3.4
Parent bin: Protein translocation > chloroplast > inner envelope TIC translocation system
Child terms with annotated genes: Protein translocation > chloroplast > inner envelope TIC translocation system > AAA-ATPase motor complex > FtsH12-FtsHi subcomplex (3); Protein translocation > chloroplast > inner envelope TIC translocation system > AAA-ATPase motor complex > malate dehydrogenase component (1)

Protein translocation > chloroplast > inner envelope TIC translocation system > AAA-ATPase motor complex > FtsH12-FtsHi subcomplex (3):
AagrBONN_evm.TU.Sc2ySwM_228.674, AagrBONN_evm.TU.Sc2ySwM_344.4106, AagrBONN_evm.TU.Sc2ySwM_362.1257

Protein translocation > chloroplast > inner envelope TIC translocation system > AAA-ATPase motor complex > malate dehydrogenase component (1):
AagrBONN_evm.TU.Sc2ySwM_362.1776
